MapMan bin: Carbohydrate metabolism > gluconeogenesis
Species: Physcomitrium patens
Database: MapMan bin assignment (MapMan store resource 542)
Identifier: 3.10
Parent bin: Carbohydrate metabolism
Child terms with annotated genes: Carbohydrate metabolism > gluconeogenesis > phosphoenolpyruvate carboxykinase (4); Carbohydrate metabolism > gluconeogenesis > pyruvate orthophosphate dikinase activity (2); Carbohydrate metabolism > gluconeogenesis > cytosolic fructose-1,6-bisphosphatase (2)

Carbohydrate metabolism > gluconeogenesis > phosphoenolpyruvate carboxykinase (4):
- pp3c13_4250v3.1
- pp3c26_4630v3.1
- pp3c3_5810v3.1
- pp3c4_25090v3.1

Carbohydrate metabolism > gluconeogenesis > pyruvate orthophosphate dikinase activity (2):
- pp3c5_22540v3.1
- pp3c11_19190v3.1

Carbohydrate metabolism > gluconeogenesis > cytosolic fructose-1,6-bisphosphatase (2):
pp3c3_1090v3.1, pp3c13_1900v3.1
